D-ribose degradation in Rotaria socialis

Class: Carbohydrate metabolism. Proteins placed by automatic annotation (unreviewed entries).

Sub-pathway: D-ribose 5-phosphate from beta-D-ribopyranose
Step 2 of 2: ribokinase (EC 2.7.1.15). Genes: UJA718_LOCUS9351 (A0A817KEB9)
  D-ribose + ATP = D-ribose 5-phosphate + ADP + H(+) [RHEA:13697]
